Gut microbiome atlas model msp_0068: Glycolysis / Gluconeogenesis
Organism: [Eubacterium] rectale (metagenomic species pangenome msp_0068)
21 reactions.
The model file names no subsystems; reactions are grouped by the subsystem or pathway that their identifiers have in BiGG, VMH, KEGG or MetaCyc, so a group may be only a fragment of its pathway.

- ATP + CoA + Acetate <=> ADP + Phosphate + Acetyl-CoA in the cytosol. Acetate:CoA ligase (ADP-forming) (EC 6.2.1.13), no gene assigned.
- Acetyl-CoA + Dihydrolipoamide <=> CoA + S-Acetyldihydrolipoamide in the cytosol. acetyl-CoA:enzyme N6-(dihydrolipoyl)lysine S-acetyltransferase (EC 2.3.1.12), no gene assigned.
- ATP + Oxaloacetate + H+ => ADP + CO2 + Phosphoenolpyruvate in the cytosol. ATP:oxaloacetate carboxy-lyase (transphosphorylating) (EC 4.1.1.49), no gene assigned.
- ADP + Phosphoenolpyruvate => ATP + Pyruvate in the cytosol. ATP:pyruvate O2-phosphotransferase (EC 2.7.1.40), no gene assigned.
- Pyruvate + TPP + H+ => CO2 + 2-Hydroxyethyl-ThPP in the cytosol. pyruvate:thiamin diphosphate acetaldehydetransferase (EC 1.2.4.1, 2.2.1.6, 4.1.1.1), no gene assigned.
- NADH + Pyruvate + H+ => NAD + L-Lactate in the cytosol. (S)-Lactate:NAD+ oxidoreductase (EC 1.1.1.27), no gene assigned.
- CoA + Pyruvate + 2 Oxidizedferredoxin => CO2 + Acetyl-CoA + 2 H+ + 2 Reducedferredoxin in the cytosol. pyruvate:ferredoxin 2-oxidoreductase (CoA-acetylating) (EC 1.2.7.1), no gene assigned.
- 2-Phospho-D-glycerate <=> H2O + Phosphoenolpyruvate in the cytosol. 2-Phospho-D-glycerate hydro-lyase (EC 4.2.1.11), no gene assigned.
- NAD + Ethanol <=> NADH + H+ + Acetaldehyde in the cytosol. Ethanol:NAD+ oxidoreductase (EC 1.1.1.1, 1.1.1.71), no gene assigned.
- Glucose-1-phosphate <=> D-glucose-6-phosphate in the cytosol. alpha-D-Glucose 1-phosphate 1,6-phosphomutase (EC 5.4.2.2, 5.4.2.5), no gene assigned.
- D-glucose-6-phosphate <=> beta-D-Glucose 6-phosphate in the cytosol. alpha-D-Glucose 6-phosphate ketol-isomerase (EC 5.1.3.15, 5.3.1.9), no gene assigned.
- beta-D-Glucose 6-phosphate <=> D-fructose-6-phosphate in the cytosol. beta-D-Glucose 6-phosphate ketol-isomerase (EC 5.3.1.9), no gene assigned.
- Glyceraldehyde3-phosphate <=> Glycerone-phosphate in the cytosol. D-Glyceraldehyde-3-phosphate ketol-isomerase (EC 5.3.1.1), no gene assigned.
- NAD + Phosphate + Glyceraldehyde3-phosphate <=> NADH + 1,3-Bisphospho-D-glycerate in the cytosol. D-Glyceraldehyde-3-phosphate:NAD+ oxidoreductase(phosphorylating) (EC 1.2.1.12, 1.2.1.13, 1.2.1.59), no gene assigned.
- ADP + 1,3-Bisphospho-D-glycerate => ATP + H+ + 3-Phosphoglycerate in the cytosol. ATP:3-phospho-D-glycerate 1-phosphotransferase (EC 2.7.2.3), no gene assigned.
- 2-Phospho-D-glycerate <=> 3-Phosphoglycerate in the cytosol. 2-Phospho-D-glycerate 2,3-phosphomutase (EC 5.4.2.1, 5.4.2.4), no gene assigned.
- D-Glucose <=> beta-D-Glucose in the cytosol. alpha-D-Glucose 1-epimerase (EC 5.1.3.3), no gene assigned.
- ATP + beta-D-Glucose => ADP + beta-D-Glucose 6-phosphate in the cytosol. ATP:D-glucose 6-phosphotransferase (EC 2.7.1.1, 2.7.1.2), no gene assigned.
- H2O + Arbutin-6P => Quinol + beta-D-Glucose 6-phosphate in the cytosol. Arbutin 6-phosphate glucohydrolase (EC 3.2.1.86), no gene assigned.
- H2O + Salicin-6P => beta-D-Glucose 6-phosphate + Saligenin in the cytosol. Salicin 6-phosphate glucohydrolase (EC 3.2.1.86), no gene assigned.
- D-Glucose + H+ + Protein N-pros-phosphohistidine => D-glucose-6-phosphate + Protein histidine in the cytosol. Protein-N(pai)-phosphohistidine:sugar N(pai)-phosphotransferase (EC 2.7.1.69), no gene assigned.